# INHBC
Organism: Equus caballus

Receptors in cell-cell communication lists:
1. ACVR1C: listed by ConnectomeDB2025; inferred from the human pair; PMID 35736809, 39283655
2. ACVR2A: listed by ConnectomeDB2025; inferred from the human pair; PMID 25180271
3. ACVR2B: listed by ConnectomeDB2025; inferred from the human pair; PMID 25180271